28045.6 (emmamglass/ProbioticsAndWomensHealth): Biosynthesis of ansamycins
Organism: Mycobacterium celatum
3 reactions and 6 genes.
The model file names no subsystems; reactions are grouped by the subsystem or pathway that their identifiers have in BiGG, VMH, KEGG or MetaCyc, so a group may be only a fragment of its pathway.
The model names genes by KEGG entries, such as ami:Amir_3182. These are probably homologs, not this organism's own genes.

1. S-adenosyl-L-methionine:N-demethylansamitocin-P-3 N-methyltransferase (rxn16697_c), EC 2.1.1.-
   N-demethyl-AP-3 + S-Adenosyl-L-methionine <-> C15003P3 + S-Adenosyl-homocysteine + H+  (cytosol)
   Genes: ami:Amir_3182 or apre:CNX65_16190

2. R09854 (rxn16695_c)
   Isobutyryl-CoA + N-desmethyl-4,5-desepoxy-maytansinol <-> N-demethyl--4,5-desepoxy-ansamitocin P-3 + CoA  (cytosol)
   Genes: apre:CNX65_16235

3. 1-deoxy-1-imino-D-erythrose 4-phosphate synthase (rxn38499_c), EC 2.2.1.1
   Aminofructose 6-phosphate + ribose-5-phosphate <-> Iminoerythrose 4-phosphate + Sedoheptulose7-phosphate  (cytosol)
   Genes: rfa:A3L23_04943 or mkn:MKAN_27020 or apv:Apar_0129